D-Amino acid metabolism - Sutterella megalosphaeroides
KEGG pathway sutt00470
Organism: Sutterella megalosphaeroides (Prokaryotes > Bacteria > Betaproteobacteria > Sutterella)
Derived from the reference map by orthology, which does not show that the pathway is active here.
Only part of this genome's gene assignments is listed here.
Class: Metabolism > Metabolism of other amino acids

[Reactions]
* L-Arginine <=> D-Arginine (R00567, EC 5.1.1.10). Catalysed by amino-acid racemase: SUTMEG_13280.
* L-Alanine <=> D-Alanine (R00401, EC 5.1.1.1). Catalysed by alanine racemase: SUTMEG_06810.
* D-Alanine => D-Alanyl-D-alanine. ATP + 2 D-Alanine <=> ADP + Orthophosphate + D-Alanyl-D-alanine (R01150, EC 6.3.2.4). Catalysed by D-alanine-D-alanine ligase: ddlB (SUTMEG_03980).
* L-Aspartate <=> D-Aspartate (R00491, EC 5.1.1.13). Catalysed by aspartate racemase: SUTMEG_04940.
* L-Glutamine <=> D-Glutamine (R00579, EC 5.1.1.10). Catalysed by amino-acid racemase: SUTMEG_13280.
* D-Glutamate => UDP-N-acetylmuramoyl-L-alanyl-D-glutamate. ATP + UDP-N-acetylmuramoyl-L-alanine + D-Glutamate <=> ADP + Orthophosphate + UDP-N-acetylmuramoyl-L-alanyl-D-glutamate (R02783, EC 6.3.2.9). Catalysed by UDP-N-acetylmuramoylalanine--D-glutamate ligase: murD (SUTMEG_03940).
* L-Glutamate <=> D-Glutamate (R00260, EC 5.1.1.3). Catalysed by glutamate racemase: murI (SUTMEG_20540).
* L-Serine <=> D-Serine (R00589, EC 5.1.1.10). Catalysed by amino-acid racemase: SUTMEG_13280.
* L-Ornithine <=> D-Ornithine (R00672, EC 5.1.1.10). Catalysed by amino-acid racemase: SUTMEG_13280.
* L-Cysteine <=> D-Cysteine (R00903, EC 5.1.1.10). Catalysed by amino-acid racemase: SUTMEG_13280.
* LL-2,6-Diaminoheptanedioate <=> meso-2,6-Diaminoheptanedioate (R02735, EC 5.1.1.7). Catalysed by diaminopimelate epimerase: dapF (SUTMEG_01260).
* meso-2,6-Diaminoheptanedioate => L-Lysine. meso-2,6-Diaminoheptanedioate <=> L-Lysine + CO2 (R00451, EC 4.1.1.20). Catalysed by diaminopimelate decarboxylase: lysA (SUTMEG_03200).
* L-Lysine <=> D-Lysine (R00460, EC 5.1.1.10). Catalysed by amino-acid racemase: SUTMEG_13280.
